Pathway: RNA degradation - Sulfitobacter sp. SK012
KEGG pathway sulz03018
Organism: Sulfitobacter sp. SK012 (Prokaryotes > Bacteria > Alphaproteobacteria > Sulfitobacter)
Genes are placed on KEGG's reference pathway by orthology. The organism may not use every step.
Class: Genetic Information Processing > Folding, sorting and degradation

Genes:
  C1J03_21240: RNA pyrophosphohydrolase [K08311; EC 3.6.1.-]
  C1J03_10590: ribonuclease [K08300; EC 3.1.26.12]
  C1J03_09450: phosphopyruvate hydratase [K01689; EC 4.2.1.11]
  pnp (C1J03_02115): polyribonucleotide nucleotidyltransferase [K00962; EC 2.7.7.8]
  C1J03_09470: DEAD/DEAH box helicase [K11927; EC 5.6.2.7]
  rnr (C1J03_23065): ribonuclease R [K12573; EC 3.1.13.1]
  C1J03_02145: ATP-dependent RNA helicase [K05592; EC 5.6.2.7]
  C1J03_17185: RecQ family ATP-dependent DNA helicase [K03654; EC 5.6.2.4]
  recQ (C1J03_01525): DNA helicase RecQ [K03654; EC 5.6.2.4]
  C1J03_00395: transcription termination factor Rho [K03628]
  C1J03_08750: MBL fold hydrolase [K12574; EC 3.1.-.-]
  C1J03_00650: molecular chaperone DnaK [K04043]
  groL (C1J03_04520): chaperonin GroEL [K04077; EC 5.6.1.7]
  groL (C1J03_24580): chaperonin GroEL [K04077; EC 5.6.1.7]
  C1J03_12580: RNA chaperone Hfq [K03666]
  C1J03_16480: RNA degradosome polyphosphate kinase [K00937; EC 2.7.4.1]
  ppk2 (C1J03_09715): polyphosphate kinase 2 [K22468; EC 2.7.4.34]
  ppk2 (C1J03_12730): polyphosphate kinase 2 [K22468; EC 2.7.4.34]
  C1J03_00510: CCA tRNA nucleotidyltransferase [K00970; EC 2.7.7.19]
